Formaldehyde assimilation via RuMP pathway in Thermococcus barossii

Class: One-carbon metabolism. Proteins placed by automatic annotation (unreviewed entries).

Sub-pathway: D-fructose 6-phosphate from D-ribulose 5-phosphate and formaldehyde
Step 1 of 2: 3-hexulose-6-phosphate synthase (EC 4.1.2.43). Genes: A3L01_02370 (A0A2Z2MHN9)
  D-ribulose 5-phosphate + formaldehyde = D-arabino-hex-3-ulose 6-phosphate [RHEA:25201]
